L-leucine biosynthesis in Vibrio ouci

Class: Amino-acid biosynthesis. Proteins placed by automatic annotation (unreviewed entries).

Sub-pathway: L-leucine from 3-methyl-2-oxobutanoate
Step 1 of 4: 2-isopropylmalate synthase (EC 2.3.3.13). Genes: leuA (ELS82_10140, A0A4Y8WFD9)
  3-methyl-2-oxobutanoate + acetyl-CoA + H2O = (2S)-2-isopropylmalate + CoA + H(+) [RHEA:21524]
Step 2 of 4: 3-isopropylmalate dehydratase (EC 4.2.1.33). Genes: leuC (ELS82_10130, A0A4Y8WFD7), leuD (ELS82_10125, A0A4Y8WFN7)
  (2R,3S)-3-isopropylmalate = (2S)-2-isopropylmalate [RHEA:32287]
Step 3 of 4: 3-isopropylmalate dehydrogenase (EC 1.1.1.85). Genes: leuB (ELS82_10135, A0A4Y8WH96)
  (2R,3S)-3-isopropylmalate + NAD(+) = 4-methyl-2-oxopentanoate + CO2 + NADH [RHEA:32271]
Step 4 of 4: branched-chain-amino-acid transaminase (EC 2.6.1.42). Genes: ilvE (ELS82_14885, A0A4Y8WEX2)
  L-valine + 2-oxoglutarate = 3-methyl-2-oxobutanoate + L-glutamate [RHEA:24813]
  L-isoleucine + 2-oxoglutarate = (S)-3-methyl-2-oxopentanoate + L-glutamate [RHEA:24801]
  L-leucine + 2-oxoglutarate = 4-methyl-2-oxopentanoate + L-glutamate [RHEA:18321]
